Pathway: Propanoate metabolism - Flagellatimonas centrodinii
KEGG pathway fce00640
Organism: Flagellatimonas centrodinii (Prokaryotes > Bacteria > other Gammaproteobacteria > Flagellatimonas)
Genes are placed on KEGG's reference pathway by orthology. The organism may not use every step.
Class: Metabolism > Carbohydrate metabolism

Reactions:
Propenoyl-CoA <=> 3-Hydroxypropionyl-CoA. 3-Hydroxypropionyl-CoA <=> Propenoyl-CoA + H2O (R03045, EC 4.2.1.17). Catalysed by 3-hydroxyacyl-CoA dehydrogenase / enoyl-CoA hydratase / 3-hydroxybutyryl-CoA epimerase: JN531_010865; 3-hydroxyacyl-CoA dehydrogenase / enoyl-CoA hydratase / 3-hydroxybutyryl-CoA epimerase / enoyl-CoA isomerase: fadB (JN531_013340).
Propanoyl-CoA => (S)-Methylmalonyl-CoA. ATP + Propanoyl-CoA + HCO3- <=> ADP + Orthophosphate + (S)-Methylmalonyl-CoA (R01859, EC 6.4.1.3). Catalysed by acetyl-CoA/propionyl-CoA/long-chain acyl-CoA carboxylase, biotin carboxylase, biotin carboxyl carrier protein: JN531_004200.
Oxaloacetate + Propanoyl-CoA <=> 2-Methylcitrate. 2-Methylcitrate + CoA <=> Propanoyl-CoA + Oxaloacetate + H2O (R00931, EC 2.3.3.5). Catalysed by 2-methylcitrate synthase: prpC (JN531_006980).
2-Methylcitrate => 2-Methyl-trans-aconitate. 2-Methylcitrate <=> 2-Methyl-trans-aconitate + H2O (R11263, EC 4.2.1.117). Catalysed by 2-methylcitrate dehydratase (2-methyl-trans-aconitate forming): acnD (JN531_005035).
2-Methyl-trans-aconitate <=> (Z)-But-2-ene-1,2,3-tricarboxylate (R11264, EC 5.3.3.-). Catalysed by 2-methylaconitate isomerase: prpF (JN531_005040).
(2S,3R)-3-Hydroxybutane-1,2,3-tricarboxylate <=> Succinate. (2S,3R)-3-Hydroxybutane-1,2,3-tricarboxylate <=> Pyruvate + Succinate (R00409, EC 4.1.3.30). Catalysed by methylisocitrate lyase: prpB (JN531_006975).
Propanoyl-CoA <=> Propionyladenylate. Propionyladenylate + CoA <=> AMP + Propanoyl-CoA (R00926, EC 6.2.1.1). Catalysed by acetyl-CoA synthetase: acs (JN531_002240).
Propionyladenylate <=> Propanoate. ATP + Propanoate <=> Diphosphate + Propionyladenylate (R01354, EC 6.2.1.1). Catalysed by acetyl-CoA synthetase: acs.
Enzyme N6-(dihydrolipoyl)lysine => Enzyme N6-(lipoyl)lysine. Enzyme N6-(dihydrolipoyl)lysine + NAD+ <=> Enzyme N6-(lipoyl)lysine + NADH + H+ (R07618, EC 1.8.1.4). Catalysed by dihydrolipoyl dehydrogenase: lpdA (JN531_015460).
Propenoyl-CoA => Propanoyl-CoA. Propanoyl-CoA + NADP+ <=> Propenoyl-CoA + NADPH + H+ (R00919, EC 1.3.1.-). Catalysed by acrylyl-CoA reductase (NADPH): JN531_008640.
Acetyl-CoA => Malonyl-CoA. ATP + Acetyl-CoA + HCO3- <=> ADP + Orthophosphate + Malonyl-CoA (R00742, EC 6.4.1.2). Catalysed by acetyl-CoA carboxylase, biotin carboxylase subunit: accC (JN531_010950); acetyl-CoA carboxylase carboxyl transferase subunit alpha: JN531_013605; acetyl-CoA carboxylase carboxyl transferase subunit beta: accD (JN531_014860); acetyl-CoA carboxylase biotin carboxyl carrier protein: accB (JN531_010955); acetyl-CoA/propionyl-CoA/long-chain acyl-CoA carboxylase, biotin carboxylase, biotin carboxyl carrier protein: JN531_004200.
Succinate <=> Succinyl-CoA. ATP + Succinate + CoA <=> ADP + Orthophosphate + Succinyl-CoA (R00405, EC 6.2.1.5). Catalysed by succinyl-CoA synthetase alpha subunit: sucD (JN531_009360); succinyl-CoA synthetase beta subunit: sucC (JN531_009355).

Modules complete in this genome:
Methylcitrate cycle (M00982)
